Gemmobacter-aquarius (paromita98/RECONSTRUCTION-OF-GENOME-SCALE-METABOLIC-MODEL): hydrogen to fumarate electron transfer
Organism: Paragemmobacter aquarius
6 reactions and 2 genes.

1. fumarate reductase (rxn08527_c0), EC 1.3.5.1
   Fumarate + Menaquinol 8 → Succinate + Menaquinone 8  (cytosol)
   Genes: NZ_CP028918_1_2706923_2706237

2. fumarate reductase complex (i.e. FRD, involved in anaerobic respiration, repressed in aerobic respiration) (rxn09272_c0), EC 1.3.5.1
   Succinate + Ubiquinone-8 → Fumarate + Ubiquinol-8  (cytosol)
   Genes: NZ_CP028918_1_2706923_2706237 or NZ_CP028918_1_2709538_2707760

3. fumarate reductase (rxn08528_c0), EC 1.3.5.1
   Fumarate + 2-Demethylmenaquinol 8 → Succinate + 2-Demethylmenaquinone 8  (cytosol)
   Genes: NZ_CP028918_1_2706923_2706237

4. Succinic dehydrogenase (rxn09417_c0), EC 1.3.5.1
   Succinate + Ubiquinone-6 → Fumarate + Ubiquinol-6  (cytosol)
   Genes: NZ_CP028918_1_2706923_2706237 or NZ_CP028918_1_2709538_2707760

5. succinate dehydrogenase (menaquinol 7:0 proton) (rxn13706_c0), EC 1.3.5.1
   Fumarate [cytosol] + mql7 [extracellular space] ⇌ Succinate [cytosol] + Menaquinone 7 [extracellular space]
   Genes: NZ_CP028918_1_2706923_2706237

6. succinate dehydrogenase (methylmenaquinol 7: 0proton) (rxn13707_c0), EC 1.3.5.1
   Fumarate [cytosol] + methymenaquinol 7 [extracellular space] → Succinate [cytosol] + methylmenaquinone 7 [extracellular space]
   Genes: NZ_CP028918_1_2706923_2706237

Genes: NZ_CP028918_1_2706923_2706237, NZ_CP028918_1_2709538_2707760